Glycerophospholipid metabolism in Enterococcus ratti

Class: Membrane lipid metabolism. Proteins placed by automatic annotation (unreviewed entries).

Member: glycerol-3-phosphate dehydrogenase [NAD(P)(+)] (EC 1.1.1.94); glycerol-3-phosphate dehydrogenase (NAD(+)) (EC 1.1.1.8). Genes: gpsA (RV14_GL000644, A0A1L8WGV9), gpsA (RV14_GL001944, A0A1L8WQ22)
  sn-glycerol 3-phosphate + NAD(+) = dihydroxyacetone phosphate + NADH + H(+) [RHEA:11092]
  sn-glycerol 3-phosphate + NADP(+) = dihydroxyacetone phosphate + NADPH + H(+) [RHEA:11096]
